Virion - Hepatitis viruses - Anoplophora glabripennis (Asian longhorned beetle)
KEGG pathway agb03272
Organism: Anoplophora glabripennis (Asian longhorned beetle) (Eukaryotes > Animals > Insects > Coleoptera)
Derived from the reference map by orthology, which does not show that the pathway is active here.
Class: Genetic Information Processing > Information processing in viruses

## Genes
Egfr (108907320): epidermal growth factor receptor isoform X1 [K04361; EC 2.7.10.1]
108911324: CD81 antigen [K06508]
108914751: lysosome-associated membrane glycoprotein 1-like [K06528]
108916242: mucin-2-like [K06528]
108911084: venom dipeptidyl peptidase 4 [K01278; EC 3.4.14.5]
ome (108917584): venom dipeptidyl peptidase 4 isoform X1 [K01278; EC 3.4.14.5]
ALiX (108910350): programmed cell death 6-interacting protein [K12200]
108909492: IST1 homolog isoform X1 [K19476]
Chmp1 (108909747): charged multivesicular body protein 1b [K12197]
108905059: charged multivesicular body protein 4c-like [K12194]
108916700: charged multivesicular body protein 4c [K12194]
108916663: charged multivesicular body protein 7 [K15053]
Vps4 (108905621): vacuolar protein sorting-associated protein 4B [K12196]
108910337: vacuolar protein sorting-associated protein 4-like [K12196]
108904592: CD63 antigen [K06497]
108908041: CD63 antigen-like [K06497]
108908056: CD63 antigen-like [K06497]
108908387: 23 kDa integral membrane protein-like [K06497]
108914668: CD63 antigen-like [K06497]
TSG101 (108906339): tumor susceptibility gene 101 protein isoform X1 [K12183]
